EMBL GEMs Carnimonas nigrificans ATCC BAA 78: Folate Metabolism
Organism: Carnimonas nigrificans ATCC BAA 78
11 reactions and 9 genes.
The model file names no subsystems; reactions are grouped by the subsystem or pathway that their identifiers have in BiGG, VMH, KEGG or MetaCyc, so a group may be only a fragment of its pathway.

1. Glycolaldehyde dehydrogenase, EC 1.2.1.21
   Glycolaldehyde + H2O + Nicotinamide adenine dinucleotide → Glycolate + 2 H+ + Nicotinamide adenine dinucleotide - reduced  (cytosol)
   Genes: WP_025731874.1

2. 2-amino-4-hydroxy-6-hydroxymethyldihydropteridine diphosphokinase
   ATP + 2 Amino 4 hydroxy 6 hydroxymethyl 7 8 dihydropteridine → AMP + H+ + 2 Amino 4 hydroxy 6 hydroxymethyl 7 8 dihydropteridine diphosphate  (cytosol)
   Genes: WP_025731801.1

3. Dihydropteroate synthase, EC 2.5.1.15
   4-Aminobenzoate + 2 Amino 4 hydroxy 6 hydroxymethyl 7 8 dihydropteridine diphosphate → Dihydropteroate + Diphosphate  (cytosol)
   Genes: WP_025731815.1

4. Methylenetetrahydrofolate dehydrogenase (NADP), EC 1.5.1.5
   5,10-Methylenetetrahydrofolate + Nicotinamide adenine dinucleotide phosphate ⇌ 5,10-Methenyltetrahydrofolate + Nicotinamide adenine dinucleotide phosphate - reduced  (cytosol)
   Genes: WP_025733922.1

5. Methenyltetrahydrofolate cyclohydrolase, EC 3.5.4.9
   H2O + 5,10-Methenyltetrahydrofolate ⇌ 10-Formyltetrahydrofolate + H+  (cytosol)
   Genes: WP_025733922.1

6. Formyltetrahydrofolate deformylase, EC 3.5.1.10
   10-Formyltetrahydrofolate + H2O → Formate + H+ + 5,6,7,8-Tetrahydrofolate  (cytosol)
   Genes: WP_025733421.1

7. Tetrahydrofolate aminomethyltransferase, EC 2.1.2.10
   H2O + 5,10-Methenyltetrahydrofolate → 5-Formyltetrahydrofolate + H+  (cytosol)
   Genes: WP_025732522.1

8. Aminomethyltransferase, EC 2.1.2.10
   5-Formyltetrahydrofolate + H+ → H2O + 5,10-Methenyltetrahydrofolate  (cytosol)
   Genes: WP_025733106.1

9. 5 10 methylenetetrahydrofolatereductase  NADPH, EC 1.5.1.20
   2 H+ + 5,10-Methylenetetrahydrofolate + Nicotinamide adenine dinucleotide phosphate - reduced → 5-Methyltetrahydrofolate + Nicotinamide adenine dinucleotide phosphate  (cytosol)
   Genes: WP_025733956.1

10. Dihydrofolate reductase
   7,8-Dihydrofolate + Nicotinamide adenine dinucleotide phosphate ⇌ Nicotinamide adenine dinucleotide phosphate - reduced + Folate  (cytosol)
   Genes: WP_025732564.1

11. Folate reductase, EC 1.5.1.3
   Nicotinamide adenine dinucleotide phosphate - reduced + Folate → 7,8-Dihydrofolate + Nicotinamide adenine dinucleotide phosphate  (cytosol)
   Genes: WP_025732564.1

Genes: WP_025732564.1, WP_025731815.1, WP_025733106.1, WP_025733421.1, WP_025731874.1, WP_025731801.1, WP_025733922.1, WP_025733956.1, WP_025732522.1